Organism: Erwinia tasmaniensis Et1/99. Proteins placed by automatic annotation (unreviewed entries).

Member: UDP-glucose--hexose-1-phosphate uridylyltransferase (EC 2.7.7.12). Genes: galT (ETA_22780, B2VBV1)
  alpha-D-galactose 1-phosphate + UDP-alpha-D-glucose = alpha-D-glucose 1-phosphate + UDP-alpha-D-galactose [RHEA:13989]
Member: UDP-glucose 4-epimerase (EC 5.1.3.2). Genes: galE (ETA_13340, B2VFQ0)
  UDP-alpha-D-glucose = UDP-alpha-D-galactose [RHEA:22168]

Pathway: galactose metabolism (carbohydrate metabolism) in Erwinia tasmaniensis Et1/99.
